RNA biosynthesis > RNA polymerase II-dependent transcription > transcription co-activation > TFIId complex > component TAF11
Saccharum spontaneum, MapMan bin assignment (PLAZA 5.0)

Identifier: 15.3.4.2.7
Parent bin: RNA biosynthesis > RNA polymerase II-dependent transcription > transcription co-activation > TFIId complex

Genes assigned to this bin (4):
Sspon.03G0009010-1A, Sspon.03G0009010-1T, Sspon.03G0009010-2C, Sspon.03G0009010-3D
